Amino acid metabolism > biosynthesis
Erigeron canadensis, MapMan bin assignment (PLAZA 5.0)

Identifier: 4.1
Parent bin: Amino acid metabolism
Child terms with annotated genes: Amino acid metabolism > biosynthesis > glutamate family (38); Amino acid metabolism > biosynthesis > aspartate family (53); Amino acid metabolism > biosynthesis > pyruvate family (17); Amino acid metabolism > biosynthesis > serine family (15); Amino acid metabolism > biosynthesis > shikimate family (37)

Amino acid metabolism > biosynthesis > glutamate family (38):
ECA232G0163, ECA232G0816, ECA232G1743, ECA232G1919, ECA232G2300, ECA233G0836, ECA233G2143, ECA233G2661, ECA233G4779, ECA233G4866, ECA233G5914, ECA234G0826, ECA234G0865, ECA234G1135, ECA234G1332, ECA236G0076, ECA236G0695, ECA236G1055, ECA238G1315, ECA238G1545, ECA238G1561, ECA238G2995, ECA238G3454, ECA238G3626, ECA238G4253,
ECA240G1415, ECA240G1421, ECA240G1659, ECA246G0381, ECA246G1772, ECA246G3064, ECA246G3742, ECA246G4731, ECA247G1256, ECA247G3880, ECA248G0038, ECA248G1175, ECA248G2210

Amino acid metabolism > biosynthesis > aspartate family (53):
- ECA248G3333
- ECA246G2497
- ECA233G3753
- ECA240G3077
- ECA236G1140
- ECA246G0926
- ECA234G4326
- ECA247G1321
- ECA247G2550
- ECA234G0870
- ECA247G1579
- ECA238G2392
- ECA246G3035
- ECA232G2038
- ECA233G3472
- ECA246G1551
- ECA232G2787
- ECA234G4700
- ECA232G1339
- ECA232G2365
- ECA234G0641
- ECA233G0889
- ECA238G3480
- ECA236G1252
- ECA247G2004
- ECA234G4736
- ECA233G1094
- ECA247G3416
- ECA246G4209
- ECA248G1098
- ECA233G1097
- ECA238G1409
- ECA240G3908
- ECA234G0132
- ECA246G0806
- ECA248G3094
- ECA236G4656
- ECA247G1698
- ECA233G3228
- ECA248G0970
- ECA234G2841
- ECA246G3665
- ECA232G1733
- ECA236G4291
- ECA236G1528
- ECA236G4630
- ECA246G0885
- ECA238G2884
- ECA234G3181
- ECA233G2606
- ECA248G1983
- ECA236G2535
- ECA240G4476

Amino acid metabolism > biosynthesis > pyruvate family (17):
ECA238G2392 ECA247G2004 ECA248G1257 ECA246G3035 ECA240G2077 ECA234G0058 ECA240G4532 ECA233G1097 ECA232G4796 ECA234G3181 ECA232G1339 ECA233G3228 ECA248G0532 ECA248G0333 ECA247G1698 ECA233G3472 ECA232G2788

Amino acid metabolism > biosynthesis > serine family (15):
ECA232G3761, ECA232G4926, ECA233G3308, ECA233G3718, ECA234G2581, ECA234G3063, ECA234G4297, ECA236G0418, ECA236G3384, ECA236G3829, ECA238G2160, ECA238G2872, ECA238G4429, ECA240G3456, ECA246G3133

Amino acid metabolism > biosynthesis > shikimate family (37):
ECA233G4091, ECA240G2045, ECA232G1910, ECA238G2223, ECA238G1216, ECA236G3441, ECA233G1988, ECA232G1065, ECA234G2802, ECA248G3719, ECA238G2663, ECA248G3401, ECA248G1242, ECA240G2334, ECA236G1111, ECA236G1196, ECA236G4962, ECA247G2027, ECA232G2521, ECA240G3065, ECA232G0370, ECA233G4621, ECA232G1375, ECA233G0760, ECA234G2985,
ECA238G0118, ECA246G1089, ECA247G3283, ECA246G0293, ECA240G2914, ECA246G3034, ECA234G0856, ECA234G2829, ECA232G2112, ECA238G1784, ECA232G4497, ECA246G3653
